Pathway: Naphthalene degradation - Pediococcus claussenii
KEGG pathway pce00626
Organism: Pediococcus claussenii (Prokaryotes > Bacteria > Bacilli > Pediococcus)
Derived from the reference map by orthology, which does not show that the pathway is active here.
Class: Metabolism > Xenobiotics biodegradation and metabolism

Reactions:
* 1-Hydroxymethylnaphthalene => 1-Naphthaldehyde. 1-Hydroxymethylnaphthalene + NAD+ <=> 1-Naphthaldehyde + NADH + H+ (R06917, EC 1.1.1.1). Catalysed by acetaldehyde dehydrogenase / alcohol dehydrogenase: PECL_451.
* (2-Naphthyl)methanol => 2-Naphthaldehyde. (2-Naphthyl)methanol + NAD+ <=> 2-Naphthaldehyde + NADH + H+ (R06927, EC 1.1.1.1). Catalysed by acetaldehyde dehydrogenase / alcohol dehydrogenase: PECL_451.
